Pathway: Drug metabolism - other enzymes - Hermetia illucens (black soldier fly)
KEGG pathway his00983
Organism: Hermetia illucens (black soldier fly) (Eukaryotes > Animals > Insects > Diptera)
Projected from a reference pathway through KEGG orthologs, so not all of it need apply to this organism.
Class: Metabolism > Xenobiotics biodegradation and metabolism

Reactions
- Capecitabine (JAN/USP/INN) => 5'-Deoxy-5-fluorocytidine. Capecitabine + H2O <=> 5'-Deoxy-5-fluorocytidine + 1-Pentanol + CO2 (R08220, EC 3.1.1.1). Catalysed by carboxylesterase 1: 119660213.
- 5'-Deoxy-5-fluorocytidine => Doxifluridine (JP19/INN). 5'-Deoxy-5-fluorocytidine + H2O <=> 5'-Deoxy-5-fluorouridine + Ammonia (R08221, EC 3.5.4.5). Catalysed by cytidine deaminase: 119660976.
- Fluorouracil (JP19/USP/INN) => 5,6-Dihydro-5-fluorouracil. 5-FU + NADPH + H+ <=> 5,6-Dihydro-5-fluorouracil + NADP+ (R08226, EC 1.3.1.2). Catalysed by dihydropyrimidine dehydrogenase (NADP+): su(r) (119657313).
- 5,6-Dihydro-5-fluorouracil => alpha-Fluoro-beta-ureidopropionic acid. 5,6-Dihydro-5-fluorouracil + H2O <=> alpha-Fluoro-beta-ureidopropionic acid (R08227, EC 3.5.2.2). Catalysed by dihydropyrimidinase: CRMP (119658890).
- alpha-Fluoro-beta-ureidopropionic acid => alpha-Fluoro-beta-alanine. alpha-Fluoro-beta-ureidopropionic acid + H2O <=> alpha-Fluoro-beta-alanine + CO2 + Ammonia (R08228, EC 3.5.1.6). Catalysed by beta-ureidopropionase: 119646482.
- Fluorouracil (JP19/USP/INN) <=> 5-Fluorouridine. 5-FU + alpha-D-Ribose 1-phosphate <=> 5-Fluorouridine + Orthophosphate (R08229, EC 2.4.2.3). Catalysed by uridine phosphorylase: 119650688, 119652689.
- 5-Fluorouridine => 5-Fluorouridine monophosphate. 5-Fluorouridine + ATP <=> 5-Fluorouridine monophosphate + ADP (R08232, EC 2.7.1.48). Catalysed by uridine kinase: l(2)k01209 (119648767), Uck (119658709).
- 5-Fluorouridine monophosphate => 5-Fluorouridine diphosphate. ATP + 5-Fluorouridine monophosphate <=> ADP + 5-Fluorouridine diphosphate (R11891, EC 2.7.4.14). Catalysed by UMP-CMP kinase: Dak1 (119659831).
- 5-Fluorouridine diphosphate => 5-Fluorodeoxyuridine diphosphate. 5-Fluorodeoxyuridine diphosphate + Thioredoxin disulfide + H2O <=> 5-Fluorouridine diphosphate + Thioredoxin (R11893, EC 1.17.4.1). Catalysed by ribonucleoside-diphosphate reductase subunit M1: 119646829, RnrL (119661431); ribonucleoside-diphosphate reductase subunit M2: RnrS (119659672).
- 5-Fluorodeoxyuridine diphosphate => 5-Fluorodeoxyuridine triphosphate. ATP + 5-Fluorodeoxyuridine diphosphate <=> ADP + 5-Fluorodeoxyuridine triphosphate (R11895, EC 2.7.4.6). Catalysed by nucleoside-diphosphate kinase: awd (119646911), 119649317, nmdyn-D7 (119659228).
- 5-Fluorodeoxyuridine triphosphate => 5-Fluorodeoxyuridine monophosphate. 5-Fluorodeoxyuridine triphosphate + H2O <=> 5-Fluorodeoxyuridine monophosphate + Diphosphate (R11896, EC 3.6.1.23). Catalysed by dUTP diphosphatase: 119646240, dUTPase (119651316).
- 5-Fluorodeoxyuridine monophosphate => 5-Fluorodeoxyuridine diphosphate. ATP + 5-Fluorodeoxyuridine monophosphate <=> ADP + 5-Fluorodeoxyuridine diphosphate (R11892, EC 2.7.4.14). Catalysed by UMP-CMP kinase: Dak1.
- 5-Fluorouridine diphosphate => 5-Fluorouridine triphosphate. ATP + 5-Fluorouridine diphosphate <=> ADP + 5-Fluorouridine triphosphate (R11894, EC 2.7.4.6). Catalysed by nucleoside-diphosphate kinase: awd, 119649317, nmdyn-D7.
- Fluorouracil (JP19/USP/INN) => 5-Fluorouridine monophosphate. 5-FU + 5-Phospho-alpha-D-ribose 1-diphosphate <=> 5-Fluorouridine monophosphate + Diphosphate (R08231, EC 2.4.2.10). Catalysed by uridine monophosphate synthetase: r-l (119659530).
- Mercaptopurine (INN) => 6-Thiourate. 6-Mercaptopurine + 2 H2O + 2 Oxygen <=> 6-Thiourate + 2 Hydrogen peroxide (R08235, EC 1.17.3.2). Catalysed by xanthine dehydrogenase/oxidase: 119646436, 119647022, 119647097, 119647240, 119651539, ry (119656328), 119657859.
- 6-Thioinosine-5'-monophosphate => 6-Thioxanthine 5'-monophosphate. 6-Thioinosine-5'-monophosphate + NAD+ + H2O <=> 6-Thioxanthine 5'-monophosphate + NADH + H+ (R08240, EC 1.1.1.205). Catalysed by IMP dehydrogenase: 119658900, 119660834.
- 6-Thioxanthine 5'-monophosphate => 6-Thioguanosine monophosphate. 6-Thioxanthine 5'-monophosphate + ATP + L-Glutamine + H2O <=> 6-Thioguanosine monophosphate + AMP + Diphosphate + L-Glutamate (R08244, EC 6.3.5.2). Catalysed by GMP synthase (glutamine-hydrolysing): bur (119649421).
- 6-Mercaptopurine ribonucleoside triphosphate => 6-Thioinosine-5'-monophosphate. 6-Mercaptopurine ribonucleoside triphosphate + H2O <=> 6-Thioinosine-5'-monophosphate + Diphosphate (R08243, EC 3.6.1.66). Catalysed by XTP/dITP diphosphohydrolase: 119651599.
- N-Acetylisoniazid => Isonicotinic acid + Acetylhydrazine. N-Acetylisoniazid + H2O <=> Acetylhydrazine + Isonicotinic acid (R08249, EC 3.1.1.1). Catalysed by carboxylesterase 1: 119660213.
- Hepatotoxins => R-S-Glutathione. Hepatotoxins + Glutathione <=> R-S-Glutathione (R11905, EC 2.5.1.18). Catalysed by glutathione S-transferase: 119646741, 119648229, 119648365, 119648744, 119648745, 119648746, 119648747, 119648748, 119648749, 119649263, 119649467, 119649468, 119649709, 119649710, 119650050, 119650240, 119650963, 119651265, 119651266, gfzf (119652625), GstD11 (119652651), 119654705, 119654706, 119654707, 119654836, 119655113, 119655766, 119657205, 119657417, 119657634, GstT4 (119657738), 119657985, 119658236, GstE14 (119658347), GstE12 (119659919), 119659930, 119659938.
- Isoniazid (JP19/USP/INN) => Hydrazine + Isonicotinic acid. Isoniazid + H2O <=> Isonicotinic acid + Hydrazine (R08251, EC 3.1.1.1). Catalysed by carboxylesterase 1: 119660213.
- Irinotecan (INN) => SN-38. Irinotecan + H2O <=> SN-38 + 1,4'-Bipiperidine-1'-carboxylic acid (R08255, EC 3.1.1.1). Catalysed by carboxylesterase 1: 119660213.
- SN-38 => SN38 glucuronide. SN-38 + UDP-glucuronate <=> SN38 glucuronide + UDP (R08259, EC 2.4.1.17). Catalysed by glucuronosyltransferase: 119646378, Ugt316A1 (119648758), 119650123, 119650142, 119650150, 119650155, 119653869, 119653928, Ugt301D1 (119654243), 119654563, 119655065, 119655088, 119655089, 119655873, 119660056, 119660067, 119661097, 119661099, 119661157, 119661231, 119661741.
- SN38 glucuronide => SN-38. SN38 glucuronide + H2O <=> SN-38 + D-Glucuronate (R08260, EC 3.2.1.31). Catalysed by beta-glucuronidase: 119654257, 119654258.
- NPC => SN-38. NPC + H2O <=> SN-38 + 4-Amino-1-piperidinecarboxylic acid (R08258, EC 3.1.1.1). Catalysed by carboxylesterase 1: 119660213.

Compounds on the reference map, across all species
NAD+; NADP+; R-S-Glutathione; 6-Mercaptopurine; 5-Fluorodeoxyuridine monophosphate; 6-Thioinosine-5'-monophosphate; Hydrazine; Fluoroacetate; Azathioprine; Isoniazid; Isonicotinic acid; Acetylhydrazine; N-Acetylisoniazid; Thioguanine; 5-FU; SN-38; SN38 glucuronide; 5-Fluorodeoxyuridine; Capecitabine; Tegafur; 5'-Deoxy-5-fluorouridine; Carmofur; APC; NPC; 6-Thiourate; 6-Methylmercaptopurine; 6-Methylthiopurine 5'-monophosphate ribonucleotide; 6-Mercaptopurine ribonucleoside 5'-diphosphate; 6-Mercaptopurine ribonucleoside triphosphate; 6-Thioxanthine 5'-monophosphate; 6-Thioguanosine monophosphate; 6-Methylthioguanosine monophosphate; 1-Methyl-4-nitroimidazole; N,N'-Diacetylhydrazine; Isonicotinylglycine; Isoniazid pyruvate; Isoniazid alpha-ketoglutaric acid; 5,6-Dihydro-5-fluorouracil; alpha-Fluoro-beta-ureidopropionic acid; alpha-Fluoro-beta-alanine; 5-Fluorouridine; 5-Fluorouridine monophosphate; 5'-Deoxy-5-fluorocytidine; Irinotecan; 5-Fluorouridine diphosphate; 5-Fluorouridine triphosphate; 5-Fluorodeoxyuridine diphosphate; 5-Fluorodeoxyuridine triphosphate; Isonicotinoyl radical; Hepatotoxins; Isonicotinoyl-NAD adduct; Isonicotinoyl-NADP adduct
